One subsystem of EMBL GEMs Ignavigranum ruoffiae DSM 15695, a genome-scale metabolic model of Ignavigranum ruoffiae DSM 15695: 3 reactions.
The model file names no subsystems; reactions are grouped by the subsystem or pathway that their identifiers have in BiGG, VMH, KEGG or MetaCyc, so a group may be only a fragment of its pathway.

1. Metanesulfonate reductase  NADPH2, EC 1.8.2.2
   3 H2O + 3 Nicotinamide adenine dinucleotide phosphate + Methanethiol <=> 4 H+ + Methanesulfonate + 3 Nicotinamide adenine dinucleotide phosphate - reduced  (cytosol)

2. PAPSSH, EC 3.6.2.2
   H2O + 3'-Phosphoadenylyl sulfate => 2 H+ + Adenosine 3',5'-bisphosphate + Sulfate  (cytosol)

3. Thiosulfate Reductase, EC 2.8.1.3
   2 Reduced glutathione + Thiosulfate <=> Oxidized glutathione + Hydrogen sulfide + Sulfite  (cytosol)

Subsystem: Sulfur metabolism